Pyrimidine catabolism in Tetrasphaera jenkinsii Ben 74
Subsystem of EMBL GEMs Tetrasphaera jenkinsii Ben 74, a genome-scale metabolic model of Tetrasphaera jenkinsii Ben 74. It holds 3 reactions and 1 gene.
The model file names no subsystems; reactions are grouped by the subsystem or pathway that their identifiers have in BiGG, VMH, KEGG or MetaCyc, so a group may be only a fragment of its pathway.

- 5,6-dihydrouracil + H2O → H+ + N-Carbamoyl-beta-alanine in the cytosol. Dihydropyrimidinase (5,6-dihydrouracil) (EC 3.5.2.2), no gene assigned.
- 2 H+ + H2O + N-Carbamoyl-beta-alanine → Beta-Alanine + CO2 + Ammonium in the cytosol. B-ureidopropionase (EC 3.5.1.6), encoded by WP_048545832.1.
- 5,6-dihydrouracil + NADP+ ⇌ H+ + NADPH + Uracil in the cytosol. Dihydrouracil dehydrogenase (NADP) (EC 1.3.1.2), no gene assigned.